A KEGG organism pathway
Organism: Streptomyces viridosporus (Prokaryotes > Bacteria > Actinomycetota > Streptomyces)
The steps and any description are KEGG's general ones. This genome's genes are matched to them by orthology.

## Reaction sequence 1
1. D-Glyceraldehyde 3-phosphate + Pyruvate <=> 1-Deoxy-D-xylulose 5-phosphate. Pyruvate + D-Glyceraldehyde 3-phosphate <=> 1-Deoxy-D-xylulose 5-phosphate + CO2 (R05636, EC 2.2.1.7). Catalysed by 1-deoxy-D-xylulose-5-phosphate synthase: dxs (CP969_29040), dxs (CP969_32335).
2. 1-Deoxy-D-xylulose 5-phosphate => 2-C-Methyl-D-erythritol 4-phosphate. 2-C-Methyl-D-erythritol 4-phosphate + NADP+ <=> 1-Deoxy-D-xylulose 5-phosphate + NADPH + H+ (R05688, EC 1.1.1.267). Catalysed by 1-deoxy-D-xylulose-5-phosphate reductoisomerase: CP969_27360.
3. 2-C-Methyl-D-erythritol 4-phosphate => 4-(Cytidine 5'-diphospho)-2-C-methyl-D-erythritol. 2-C-Methyl-D-erythritol 4-phosphate + CTP <=> 4-(Cytidine 5'-diphospho)-2-C-methyl-D-erythritol + Diphosphate (R05633, EC 2.7.7.60). Catalysed by 2-C-methyl-D-erythritol 4-phosphate cytidylyltransferase: CP969_18350.
4. 4-(Cytidine 5'-diphospho)-2-C-methyl-D-erythritol => 2-Phospho-4-(cytidine 5'-diphospho)-2-C-methyl-D-erythritol. 4-(Cytidine 5'-diphospho)-2-C-methyl-D-erythritol + ATP <=> 2-Phospho-4-(cytidine 5'-diphospho)-2-C-methyl-D-erythritol + ADP (R05634, EC 2.7.1.148). Catalysed by 4-diphosphocytidyl-2-C-methyl-D-erythritol kinase: CP969_16880.
5. 2-Phospho-4-(cytidine 5'-diphospho)-2-C-methyl-D-erythritol => 2-C-Methyl-D-erythritol 2,4-cyclodiphosphate. 2-Phospho-4-(cytidine 5'-diphospho)-2-C-methyl-D-erythritol <=> 2-C-Methyl-D-erythritol 2,4-cyclodiphosphate + CMP (R05637, EC 4.6.1.12). Catalysed by 2-C-methyl-D-erythritol 2,4-cyclodiphosphate synthase: CP969_18345.
6. 2-C-Methyl-D-erythritol 2,4-cyclodiphosphate => 1-Hydroxy-2-methyl-2-butenyl 4-diphosphate. 2-C-Methyl-D-erythritol 2,4-cyclodiphosphate + 2 Reduced ferredoxin <=> 1-Hydroxy-2-methyl-2-butenyl 4-diphosphate + H2O + 2 Oxidized ferredoxin (R08689, EC 1.17.7.1). Catalysed by (E)-4-hydroxy-3-methylbut-2-enyl-diphosphate synthase: CP969_27370, CP969_32330. Alternatively: 1-Hydroxy-2-methyl-2-butenyl 4-diphosphate + H2O + Oxidized flavodoxin <=> 2-C-Methyl-D-erythritol 2,4-cyclodiphosphate + Reduced flavodoxin (R10859, EC 1.17.7.3). Catalysed by (E)-4-hydroxy-3-methylbut-2-enyl-diphosphate synthase: CP969_27370, CP969_32330.
7. 1-Hydroxy-2-methyl-2-butenyl 4-diphosphate => Isopentenyl diphosphate. 1-Hydroxy-2-methyl-2-butenyl 4-diphosphate + 2 Reduced ferredoxin + 2 H+ <=> Isopentenyl diphosphate + 2 Oxidized ferredoxin + H2O (R05884, EC 1.17.7.4). Catalysed by 4-hydroxy-3-methylbut-2-en-1-yl diphosphate reductase: CP969_24815.
8. Isopentenyl diphosphate <=> Dimethylallyl diphosphate (R01123, EC 5.3.3.2). Catalysed by isopentenyl-diphosphate Delta-isomerase: CP969_32245.

## Reaction sequence 2
1. Dimethylallyl diphosphate + Isopentenyl diphosphate => Geranyl diphosphate. Dimethylallyl diphosphate + Isopentenyl diphosphate <=> Diphosphate + Geranyl diphosphate (R01658, EC 2.5.1.1). Catalysed by geranylgeranyl diphosphate synthase, type I: CP969_25655, CP969_32310, CP969_05045, CP969_05600; geranylgeranyl diphosphate synthase, type II: CP969_30855.
2. Geranyl diphosphate + Isopentenyl diphosphate => trans,trans-Farnesyl diphosphate. Geranyl diphosphate + Isopentenyl diphosphate <=> Diphosphate + trans,trans-Farnesyl diphosphate (R02003, EC 2.5.1.10). Catalysed by geranylgeranyl diphosphate synthase, type I: CP969_25655, CP969_32310, CP969_05045, CP969_05600; geranylgeranyl diphosphate synthase, type II: CP969_30855.
3. trans,trans-Farnesyl diphosphate + Isopentenyl diphosphate => Geranylgeranyl diphosphate. trans,trans-Farnesyl diphosphate + Isopentenyl diphosphate <=> Diphosphate + Geranylgeranyl diphosphate (R02061, EC 2.5.1.29). Catalysed by geranylgeranyl diphosphate synthase, type I: CP969_25655, CP969_32310, CP969_05045, CP969_05600; geranylgeranyl diphosphate synthase, type II: CP969_30855.

## Further reactions
* Acetyl-CoA <=> Acetoacetyl-CoA. 2 Acetyl-CoA <=> CoA + Acetoacetyl-CoA (R00238, EC 2.3.1.9). Catalysed by acetyl-CoA C-acetyltransferase: CP969_26150, CP969_32170, CP969_01255, CP969_03965, CP969_04220, CP969_16550, CP969_22495.
* trans-Anhydromevalonate 5-phosphate => Isopentenyl phosphate. trans-Anhydromevalonate 5-phosphate <=> Isopentenyl phosphate + CO2 (R12895, EC 4.1.1.126). Catalysed by flavin prenyltransferase: CP969_22450.
* Geranyl diphosphate + Isopentenyl diphosphate => 2-cis,6-trans-Farnesyl diphosphate. Geranyl diphosphate + Isopentenyl diphosphate <=> 2-cis,6-trans-Farnesyl diphosphate + Diphosphate (R08528, EC 2.5.1.68). Catalysed by short-chain Z-isoprenyl diphosphate synthase: CP969_24690.
* 1-Hydroxy-2-methyl-2-butenyl 4-diphosphate => Dimethylallyl diphosphate. Dimethylallyl diphosphate + 2 Oxidized ferredoxin + H2O <=> 1-Hydroxy-2-methyl-2-butenyl 4-diphosphate + 2 Reduced ferredoxin + 2 H+ (R08210, EC 1.17.7.4). Catalysed by 4-hydroxy-3-methylbut-2-en-1-yl diphosphate reductase: CP969_24815.
* trans,trans-Farnesyl diphosphate => di-trans,poly-cis-Undecaprenyl diphosphate. trans,trans-Farnesyl diphosphate + 8 Isopentenyl diphosphate <=> di-trans,poly-cis-Undecaprenyl diphosphate + 8 Diphosphate (R06447, EC 2.5.1.31). Catalysed by undecaprenyl diphosphate synthase: CP969_13660.

The pathway described above: Terpenoid backbone biosynthesis - Streptomyces viridosporus
KEGG pathway svd00900
Class: Metabolism > Metabolism of terpenoids and polyketides

## Modules complete in this genome
* C10-C20 isoprenoid biosynthesis, bacteria (M00364)
* C10-C20 isoprenoid biosynthesis, archaea (M00365)
* C5 isoprenoid biosynthesis, non-mevalonate pathway (M00096)
